Organism: Picea abies

Inferred computationally, by protein orthology, from the curated rice pathway; names of forms and residue numbers follow that pathway's proteins.

Steps, following the curated links (steps without a link are placed after those that make their inputs):

1. Farnesyl-diphosphate farnesyltransferase
Inputs: FAPP
Outputs: PPi + PSQPP
Takes place in: cytosol
Enzyme or catalyst: MA_124020g0010, obsolete farnesyl-diphosphate farnesyltransferase activity (EC 2.5.1.21)
Where:
  FAPP = 2-trans,6-trans-farnesyl diphosphate(3-)
  PSQPP = presqualene diphosphate
Next: step 2

2. presqualene diphosphate+NAD(P)H->squalene+NAD(P)++diphosphate
Inputs: PSQPP + NAD(P)H
Outputs: SQNE + NAD(P)+ + PPi
Takes place in: cytosol
Enzyme or catalyst: MA_124020g0010, obsolete farnesyl-diphosphate farnesyltransferase activity (EC 2.5.1.21)
Where:
  NAD(P)H = any of NADH, NADPH
  SQNE = squalene
  NAD(P)+ = any of NAD+, NADP+

3. Cycloartenol synthase
Inputs: SQOX
Outputs: cycloartenol
Takes place in: cytosol
Enzyme or catalyst: Cycloartenol synthase., cycloartenol synthase activity (EC 5.4.99.8)
Where:
  SQOX = (S)-2,3-epoxysqualene
  Cycloartenol synthase. = any of Homologues of cycloartenol synthase (LOC_OS11G18310.1), Homologues of cycloartenol synthase (LOC_OS11G18340.1)
  Homologues of cycloartenol synthase (LOC_OS11G18310.1) = any of MA_354367g0010, MA_322676g0010
  Homologues of cycloartenol synthase (LOC_OS11G18340.1) = any of MA_179951g0010, MA_7454292g0010
Next: step 4

4. S-adenosyl-L-methionine+cycloartenol->S-adenosyl-L-homocysteine+24-methylenecycloartenol
Inputs: AdoMet + cycloartenol
Outputs: AdoHcy + 24-methylenecycloartenol
Takes place in: cytosol
Enzyme or catalyst: Homologues of cycloartenol-C-24-methyltransferase 1 (LOC_OS07G10600.1), sterol 24-C-methyltransferase activity (EC 2.1.1.41)
Where:
  AdoMet = S-adenosyl-L-methionine zwitterion
  AdoHcy = S-adenosyl-L-homocysteine zwitterion
  Homologues of cycloartenol-C-24-methyltransferase 1 (LOC_OS07G10600.1) = any of MA_10019331g0010, MA_92507g0010, MA_5097395g0010

5. (4alpha)-methyl-(5alpha)-ergosta-8,14,24(28)-trien-3beta-ol+NADPH->4alpha-methylfecosterol+NADP+
Inputs: (4alpha)-methyl-(5alpha)-ergosta-8,14,24(28)-trien-3beta-ol + NADPH
Outputs: 4alpha-methylfecosterol + NADP+
Takes place in: cytosol
Enzyme or catalyst: MA_21573g0010, Delta14-sterol reductase activity (EC 1.3.1.70)
Next: step 6

6. 4alpha-methylfecosterol->24-methylenelophenol
Inputs: 4alpha-methylfecosterol
Outputs: 24-methylenelophenol
Takes place in: cytosol
Enzyme or catalyst: MA_2850g0020, cholestenol delta-isomerase activity (EC 5.3.3.5)
Where:
  24-methylenelophenol = 24-methylidenelophenol

7. Cycloeucalenol cycloisomerase
Inputs: cycloeucalenol
Outputs: obtusifoliol
Takes place in: cytosol
Enzyme or catalyst: MA_9262292g0010, cycloeucalenol cycloisomerase activity (EC 5.5.1.9)

Genes (11): MA_10019331g0010, MA_124020g0010, MA_179951g0010, MA_21573g0010, MA_2850g0020, MA_322676g0010, MA_354367g0010, MA_5097395g0010, MA_7454292g0010, MA_92507g0010, MA_9262292g0010

Pathway: Sterol biosynthesis
Plant Reactome R-PAB-1119370; GO: sterol biosynthetic process (GO:0016126)

Parent pathway: Secondary metabolism